Organism: Castanea mollissima
Source: PlantRegMap (part 5 of 15)

Genes with the motif in their promoter, continued:
g27537 g27541 g27550 g27558 g27564 g27570 g27573 g27598 g27600 g27602 g2761 g27611 g27614 g27617 g27618 g27620 g27625 g27626 g27628 g27641 g27644 g27656 g27675 g27679 g27684
g27685 g27686 g27687 g27688 g27690 g27699 g27701 g27703 g27704 g27709 g27711 g27718 g27728 g27738 g27739 g27741 g27747 g27750 g27756 g27757 g27768 g2777 g27773 g27774 g27775
g27780 g27796 g27798 g2780 g27803 g27804 g27806 g27810 g27811 g27813 g27814 g27818 g27821 g27827 g27828 g27849 g27861 g27869 g27871 g27879 g27880 g27883 g27891 g2790 g27908
g2791 g27912 g27913 g27918 g27924 g2793 g27934 g27935 g2795 g27964 g27981 g27984 g27990 g27992 g27993 g280 g2800 g28001 g2801 g28016 g28020 g28021 g28022 g28023 g28024
g28046 g28066 g28070 g28071 g28080 g28082 g28084 g28093 g28095 g28099 g281 g28100 g28103 g28104 g28112 g28116 g28122 g28125 g28127 g28134 g2815 g28154 g28156 g2816 g28160
g28172 g28180 g28183 g28184 g28186 g28188 g2819 g28194 g28198 g28201 g28202 g28203 g28205 g28208 g28215 g2822 g28230 g28240 g28250 g28251 g28262 g28266 g28285 g283 g28308
g28314 g28325 g28326 g28329 g28338 g28352 g28356 g28360 g28366 g28376 g28379 g28381 g28382 g28386 g28394 g28395 g28409 g2841 g28413 g28421 g28422 g28436 g28437 g28438 g28440
g28449 g2845 g28450 g28452 g28458 g28459 g28473 g28481 g28482 g28483 g28488 g28491 g28494 g28499 g28502 g28503 g28509 g28512 g28518 g2852 g28520 g28524 g28537 g28539 g28553
g28554 g28556 g28558 g2856 g28563 g28571 g28578 g28594 g28597 g28604 g28632 g28656 g28657 g28664 g2868 g28683 g28687 g28689 g28691 g28693 g2870 g28701 g28702 g28722 g28730
g28733 g28748 g28756 g28762 g28778 g28779 g28792 g28804 g28806 g28812 g28814 g28825 g28834 g28849 g28852 g28861 g28863 g28871 g28877 g28891 g28896 g28902 g28903 g28904 g2891
g28921 g28929 g28934 g28945 g28946 g2895 g28951 g28969 g28971 g28981 g28984 g2899 g28998 g29001 g29007 g29012 g29027 g29030 g29032 g29033 g29039 g29046 g29047 g29048 g29052
g29061 g29062 g29067 g29074 g2908 g29083 g2909 g29103 g29106 g29110 g29129 g29135 g29139 g29147 g29155 g2916 g29164 g29167 g29168 g29170 g29188 g29193 g29198 g29201 g29202
g29204 g29205 g29213 g29217 g29219 g2923 g29231 g29232 g29238 g29242 g29245 g29260 g2927 g29274 g29276 g29282 g29295 g29298 g2930 g29306 g29307 g29315 g29318 g29319 g29321
g29324 g29335 g29341 g29346 g29349 g29356 g29371 g29372 g29377 g29387 g29391 g29394 g29401 g29402 g29408 g29412 g29413 g29414 g29415 g29424 g29427 g29434 g29436 g29447 g29462
g29464 g29467 g29473 g29474 g29480 g29482 g29484 g29488 g29490 g29504 g29505 g29508 g29510 g29513 g29515 g2952 g29521 g29523 g29532 g29543 g29544 g2956 g29566 g29567 g29576
g2958 g29580 g29581 g29586 g29594 g29598 g29604 g29631 g29637 g29642 g29644 g29657 g29661 g29672 g29676 g29677 g29683 g2970 g29700 g29701 g2971 g29710 g29715 g2972 g29722
g29724 g29725 g2973 g29731 g29732 g29735 g2974 g29740 g29742 g29775 g29799 g29800 g29805 g2981 g29810 g29811 g2982 g29829 g29836 g2984 g29842 g29844 g29859 g2986 g29863
g29867 g29873 g29876 g29880 g29890 g29892 g29893 g29899 g2990 g29907 g2992 g29938 g2994 g29942 g29947 g29948 g29949 g29953 g2996 g29967 g29974 g29975 g29978 g29982 g29983
g29985 g29987 g2999 g29992 g29993 g29995 g29999 g300 g30002 g30010 g30032 g30033 g30034 g30035 g30036 g30041 g30050 g30053 g30060 g30061 g30064 g3007 g30081 g30082 g30097
g301 g30104 g30107 g30110 g30121 g30123 g30124 g30126 g30128 g30135 g30136 g30139 g30145 g30146 g30157 g30161 g30171 g3018 g30181 g30184 g30186 g30187 g30193 g30197 g30198
g30218 g30219 g30223 g30225 g30231 g30232 g30237 g30240 g30262 g30270 g30284 g30289 g30290 g30293 g30295 g30297 g30298 g30304 g30305 g30314 g30332 g30339 g30348 g30356 g30366
g30374 g30388 g30396 g30407 g30409 g30411 g30414 g30418 g30420 g30433 g30436 g30439 g30440 g30444 g30450 g30454 g30455 g30464 g30465 g30467 g30469 g30474 g30486 g30498 g30499
g30500 g30503 g30508 g30509 g30510 g30523 g30524 g30537 g30550 g30558 g30560 g3057 g30573 g30574 g30577 g3058 g30590 g30593 g30603 g30606 g30609 g30630 g30635 g30640 g30648
g30655 g3066 g30682 g30686 g30688 g30689 g30691 g30695 g30696 g30699 g30710 g30711 g30713 g30714 g3072 g30736 g30758 g30761 g30763 g30773 g30774 g30778 g3078 g30781 g30786
g30791 g30793 g30799 g30802 g30803 g30806 g30822 g30824 g30828 g30833 g30839 g30840 g30849 g30863 g30864 g30871 g30880 g30883 g30884 g3089 g30890 g30908 g30909 g30922 g30924
g3093 g30950 g30959 g30963 g30964 g30972 g30973 g30976 g30980 g30981 g30986 g30988 g30989 g3099 g30990 g30993 g30994 g30996 g31014 g31023 g31031 g31048 g31052 g31054 g31058
g3106 g31062 g31063 g31068 g31083 g31088 g31094 g31098 g311 g31115 g31116 g31130 g31135 g3114 g31147 g31165 g31166 g31170 g31181 g3119 g31198 g31204 g31208 g31209 g31218
g31238 g31247 g31256 g31257 g3126 g31267 g31269 g3128 g31287 g31288 g31294 g31321 g31328 g31329 g31330 g3134 g31345 g3135 g3136 g31363 g31376 g31382 g3139 g31390 g31397
g314 g31401 g31405 g31408 g31411 g31414 g31415 g31417 g31418 g31421 g31422 g31424 g31431 g31433 g31439 g31440 g31441 g31442 g31451 g31454 g31458 g31461 g31464 g31466 g31467
g31468 g31471 g31474 g31476 g31502 g31503 g31511 g31515 g31526 g31528 g31530 g31538 g3155 g31564 g31569 g31570 g31572 g31576 g31577 g31579 g3158 g31584 g31598 g3160 g31606
g31609 g31619 g3162 g31621 g31625 g31627 g3163 g31631 g31640 g31648 g3165 g31653 g31655 g31670 g31673 g31676 g31679 g3168 g31682 g317 g3170 g31703 g3171 g31711 g31718
g31719 g31721 g31723 g31725 g31742 g31743 g31746 g31748 g31756 g31761 g31763 g31772 g31788 g31793 g31794 g31797 g318 g31804 g31805 g3181 g31811 g31821 g31828 g31833 g3184
g31840 g31842 g31844 g31857 g31868 g3188 g31895 g31896 g31905 g31920 g31922 g31935 g31940 g31941 g31957 g3196 g31969 g3198 g31980 g31986 g3199 g31991 g32 g32000 g32005
g32012 g32017 g32022 g32025 g32028 g32036 g32039 g32042 g32045 g32049 g32051 g32060 g32067 g32071 g32076 g32097 g3210 g32104 g32109 g32115 g32119 g32133 g32141 g32147 g32152
g32153 g32154 g32166 g32168 g3217 g3218 g32194 g32210 g32224 g32229 g32233 g32240 g32243 g32244 g32251 g32260 g32262 g32264 g32265 g32268 g3227 g32279 g32280 g32285 g32289
g32293 g3230 g32307 g32309 g32312 g32322 g32334 g32338 g32350 g32353 g3236 g32369 g32371 g32372 g32373 g32378 g32381 g32396 g32400 g32417 g32419 g32432 g32440 g32445 g32446
g32447 g32448 g32449 g32452 g32470 g32480 g32487 g32492 g32493 g32502 g32504 g32507 g32510 g3253 g32534 g32539 g32541 g32563 g3258 g32580 g32582 g32586 g32587 g32599 g32601
g32614 g32616 g32624 g32625 g32626 g32635 g3264 g32647 g3265 g32651 g32653 g32658 g32659 g32666 g32675 g32677 g32678 g3268 g32682 g32688 g32690 g32693 g32694 g32695 g32704
g32705 g32721 g32724 g32728 g32731 g32732 g32741 g32746 g32747 g32749 g3275 g32758 g32775 g32778 g32781 g32788 g32793 g32797 g32799 g328 g32806 g32818 g32823 g32824 g32838
g32840 g32855 g32856 g3286 g32861 g32866 g32883 g32899 g329 g32906 g32911 g32912 g3292 g32924 g32928 g32936 g32942 g32953 g32954 g32975 g32977 g32992 g330 g3300 g33003
g33009 g33013 g33019 g33022 g3303 g33033 g33035 g33063 g33106 g33109 g3311 g33120 g33127 g33129 g33139 g3315 g33150 g33153 g33155 g3316 g3317 g33186 g33188 g3319 g33190
g33194 g33199 g332 g33204 g33209 g3321 g33218 g33222 g33226 g33231 g33234 g33247 g33251 g33253 g33254 g33255 g33258 g33259 g33260 g33265 g33276 g33277 g33278 g33285 g33286
g33290 g33291 g33292 g33300 g33301 g33310 g33330 g33344 g33351 g33352 g3336 g33366 g3338 g33380 g33384 g3339 g33393 g33395 g33398 g33408 g33418 g33421 g33429 g33437 g33455
g33459 g33464 g33465 g33467 g33470 g3348 g33483 g33488 g33491 g33495 g33497 g33498 g33501 g33506 g33512 g33514 g33522 g33523 g33525 g33526 g33534 g33543 g33544 g33559 g33569
g33570 g33580 g33583 g33591 g33592 g33598 g33611 g33624 g33638 g33646 g33654 g33663 g33667 g33670 g33677 g33689 g33692 g33695 g33697 g33698 g33707 g33708 g33711 g3372 g33721
g33751 g33756 g33773 g33779 g33788 g338 g33800 g33811 g3382 g3383 g33830 g33842 g33860 g33878 g33882 g33883 g33889 g33890 g33895 g33897 g339 g33908 g33910 g33918 g33922
g33923 g33935 g33936 g33939 g33954 g33957 g33963 g33966 g33975 g33977 g33979 g33980 g33987 g33991 g33992 g33998 g34002 g34005 g34020 g34023 g34029 g34043 g34050 g3406 g34060
g34070 g3409 g341 g34109 g34111 g34119 g34122 g34130 g34133 g34156 g34166 g34169 g34170 g34171 g34178 g34179 g34187 g34191 g34192 g34197 g34201 g34203 g34211 g34214 g34217
g34223 g34226 g34234 g34236 g34239 g34255 g34271 g34275 g34282 g34304 g34305 g34311 g34312 g34318 g34323 g34324 g34328 g34337 g34345 g3435 g34357 g34360 g34366 g34368 g34375
g34379 g34384 g34388 g34389 g3439 g34403 g34406 g34409 g34410 g3442 g34429 g34433 g34438 g34439 g3444 g34440 g34443 g34449 g3445 g34451 g34465 g34469 g34472 g34497 g34500
g34506 g34515 g34516 g3453 g34530 g34531 g34532 g34537 g34538 g34546 g34550 g34557 g34562 g34567 g34574 g34576 g34580 g34586 g34588 g34589 g3459 g34598 g34605 g34609 g34616
g34625 g34626 g34632 g34643 g34644 g34650 g34652 g34653 g34661 g34684 g34685 g34686 g3470 g34700 g34703 g34710 g34711 g34722 g34723 g34724 g34729 g3473 g34732 g3474 g34749
g3475 g34751 g34759 g34760 g34770 g34771 g34774 g34775 g34776 g34785 g34786 g34790 g34792 g34794 g348 g3480 g34800 g34815 g34817 g34821 g3483 g34833 g34836 g3484 g34840
g34851 g3487 g34874 g34891 g34902 g34903 g34905 g34906 g34907 g34909 g34938 g34942 g34948 g3495 g34954 g34955 g34958 g34960 g34961 g34962 g34963 g34971 g34977 g34979 g34984
g34988 g34992 g3500 g35006 g35007 g35014 g35020 g35023 g35025 g35033 g35041 g35048 g35050 g35054 g35058 g3506 g35061 g35068 g3508 g35081 g35094 g35097 g351 g35106 g35119
g35123 g35127 g35132 g35143 g35148 g35152 g35156 g35157 g35164 g35179 g3519 g35194 g35223 g35224 g35229 g35246 g3525 g35270 g35273 g35274 g35276 g35279 g35282 g35289 g35290
g35296 g35302 g3531 g35321 g35328 g35333 g35337 g35349 g3535 g35353 g35357 g35358 g35377 g35379 g35391 g35403 g35404 g35406 g35411 g35416 g3542 g35420 g3543 g35452 g35453
g35456 g35457 g35465 g35492 g35493 g355 g35509 g35520 g35526 g35550 g35553 g35556 g35567 g3557 g35577 g35579 g35584 g35585 g35589 g35595 g35597 g35599 g35601 g35605 g35617
g35622 g35628 g35634 g35650 g35661 g35675 g35683 g35690 g35707 g35712 g35714 g3573 g35739 g35741 g35742 g35743 g35748 g35749 g35752 g35757 g35759 g35776 g35777 g35779 g35780
g35781 g35797 g358 g35804 g35808 g3581 g35814 g35818 g35821 g35822 g3583 g35832 g35845 g35865 g3587 g35876 g3588 g35890 g35898 g35900 g35901 g35904 g35910 g35911 g35912
g35916 g35919 g35937 g35939 g35941 g35942 g35943 g35945 g35950 g35953 g3596 g35966 g35971 g35972 g35978 g35980 g35982 g35985 g35988 g3599 g35990 g35995 g35997 g35999 g36006
g36016 g36018 g3602 g36021 g36032 g36034 g36047 g36049 g36054 g36062 g36066 g3607 g36070 g36071 g36077 g36085 g36106 g36107 g36116 g36129 g36132 g36133 g36148 g36152 g36161
g36169 g36178 g36180 g36181 g36184 g36188 g36191 g36192 g36193 g362 g36212 g36231 g36236 g36237 g36240 g36247 g36250 g36251 g36268 g36280 g36285 g36291 g36300 g36303 g36309
g3631 g36314 g36317 g36318 g36319 g3632 g36322 g36323 g36326 g36327 g36330 g36338 g3634 g36342 g36351 g36352 g3636 g36363 g36376 g36377 g36379 g36388 g36400 g36406 g3642
g36429 g36435 g36449 g36451 g3646 g36463 g36468 g36475 g3648 g36483 g36489 g3649 g36492 g36495 g36496 g36500 g36503 g36506 g36509 g36518 g36542 g36544 g36549 g36552 g36556
g36567 g36571 g36574 g36583 g36612 g36620 g36625 g36633 g36638 g36652 g36653 g36662 g36675 g36676 g36695 g367 g36702 g36706 g36731 g36742 g36743 g36744 g36769 g36779 g36786
g36789 g36790 g368 g36800 g36815 g36828 g36833 g36835 g36838 g36839 g36841 g3686 g36861 g36889 g36890 g36897 g36899 g369 g36903 g36917 g36928 g36933 g36936 g3694 g36942
g36952 g36953 g36955 g36965 g36970 g36971 g36972 g36975 g36995 g37003 g37005 g37012 g37017 g37024 g37027 g37036 g37040 g37064 g37070 g37081 g37085 g37086 g37090 g37098 g37101
g37104 g37130 g3714 g37142 g37152 g37165 g37174 g37178 g37179 g37188 g37196 g37202 g37206 g37224 g37229 g37233 g37235 g37241 g37243 g37244 g37246 g37247 g37248 g37250 g37251
g37268 g37272 g37275 g37277 g37283 g37284 g37297 g373 g37303 g37306 g37317 g37327 g37333 g37342 g37344 g37349 g37353 g37355 g37382 g37384 g37385 g37391 g37400 g37404 g37405
g37411 g3742 g37428 g37431 g37446 g37447 g37457 g37459 g37468 g37469 g37470 g37472 g37477 g3749 g37490 g37492 g37493 g37494 g37497 g37516 g37519 g37525 g37534 g37558 g37559
g37560 g37564 g37571 g37572 g37574 g3758 g37581 g37584 g37587 g37598 g376 g37604 g37608 g37612 g37618 g37619 g37629 g37650 g37663 g37666 g37677 g37679 g37681 g3770 g37713
g37715 g37717 g3772 g37729 g37730 g37741 g37743 g37747 g37749 g37756 g37776 g37785 g37787 g37795 g37804 g37808 g37809 g3781 g37813 g37817 g37828 g37830 g37832 g37837 g37844
g37846 g37852 g37876 g37888 g37889 g37895 g37900 g37921 g37925 g37927 g37930 g37941 g37961 g37964 g37970 g37976 g37979 g37993 g37998 g38006 g38008 g38011 g38012 g38019 g38024
g3804 g38051 g38060 g38065 g38076 g38078 g38091 g38098 g3810 g38102 g3811 g38120 g38122 g38134 g38135 g38137 g38138 g38143 g38144 g38145 g3815 g38150 g38152 g38159 g38167
g38180 g38186 g38193 g38195 g38198 g3820 g38202 g38203 g38209 g38210 g38214 g38216 g38223 g38232 g38237 g38244 g38259 g3826 g38260 g38274 g38277 g38278 g38288 g38298 g383
g38304 g38318 g38322 g38325 g38326 g38330 g38336 g38344 g3835 g38357 g38373 g38383 g38384 g38385 g38394 g38400 g38403 g38408 g3841 g38415 g38417 g38427 g38433 g38434 g38435
g38436 g38438 g38441 g38451 g38452 g38468 g38471 g38480 g38489 g38490 g3850 g38524 g38526 g38531 g38532 g38533 g38534 g38545 g38546 g38548 g38550 g38551 g38554 g38560 g38564
g38565 g38572 g38573 g38579 g38585 g38588 g38592 g38598 g38601 g38606 g38610 g38620 g38621 g38644 g38657 g38669 g38672 g38678 g38679 g38704 g38707 g38709 g3871 g38710 g38712
g38716 g38719 g38723 g38724 g38726 g38732 g38742 g38757 g38761 g38763 g38766 g3877 g38770 g38771 g38773 g38779 g38784 g38790 g3880 g38811 g38817 g38825 g3883 g38834 g38838
g38843 g38845 g38849 g38850 g38856 g38862 g38863 g38880 g38901 g38903 g38907 g38910 g38920 g38922 g38924 g38927 g38932 g38937 g38938 g38949 g38952 g38961 g38963 g38967 g38970
g38971 g38979 g3898 g38980 g390 g39018 g39021 g39024 g39027 g39029 g3903 g39032 g39035 g39038 g39041 g3905 g39056 g39061 g39065 g39077 g39078 g3908 g39081 g39082 g39083
g39090 g391 g39102 g39103 g39115 g3913 g39138 g39142 g39170 g39177 g39180 g39186 g39191 g39195 g39205 g39206 g39217 g39223 g39224 g39228 g39236 g39239 g39242 g39243 g39246
g39252 g39257 g39258 g3926 g39261 g39262 g39268 g3927 g39277 g39279 g39291 g39293 g39296 g39311 g39314 g39317 g39332 g39333 g39334 g39338 g39339 g39341 g39342 g39356 g39358
g39373 g39374 g39381 g39384 g39392 g39396 g39401 g39418 g39419 g3942 g39426 g39432 g39457 g3946 g39463 g39465 g39471 g39472 g39473 g39477 g3948 g39481 g39488 g39489 g39491
g39493 g3951 g39511 g39512 g3952 g39534 g39540 g39543 g39549 g39555 g39558 g39559 g39565 g39566 g39571 g39585 g3959 g39593 g39596 g39606 g39607 g39625 g39644 g39653 g39655
g39685 g39704 g39707 g39708 g39712 g39720 g39722 g39725 g39726 g3973 g39730 g39733 g39736 g39749 g39756 g39759 g39760 g39776 g39777 g39794 g39795 g39808 g39809 g3981 g39813
g39814 g39815 g39832 g39835 g39864 g39885 g39889 g39890 g39898 g39906 g39907 g39916 g3992 g39926 g39941 g39942 g39950 g39951 g39958 g39965 g39966 g39978 g39979 g39980 g39981
g39985 g39998 g4001 g40013 g40017 g40027 g40029 g40031 g40034 g40038 g40039 g40046 g4005 g40052 g40053 g40059 g40067 g40068 g40073 g40075 g40080 g40093 g40094 g40096 g40098
g40100 g40101 g40106 g40118 g4012 g40121 g40128 g40131 g40138 g40139 g40142 g40143 g40144 g40148 g40159 g4016 g40174 g40177 g40188 g40193 g40195 g40198 g4020 g40200 g40204
g40205 g40207 g40216 g40217 g40218 g40228 g40229 g40230 g40231 g40234 g40237 g40240 g40251 g40253 g40268 g4027 g4028 g40283 g40289 g40305 g40308 g4031 g40320 g40322 g40328
g4033 g40335 g4034 g40357 g4036 g40365 g40369 g40370 g40377 g40378 g40381 g40389 g40390 g40396 g40405 g40407 g4041 g40425 g40431 g40433 g40434 g40439 g40444 g40446 g4045
g40452 g40468 g40482 g40483 g40489 g40493 g40494 g40502 g4051 g40525 g40530 g40531 g40532 g40536 g40539 g40542 g40543 g40545 g4055 g40551 g40556 g40563 g40565 g40567 g40569
g40577 g40578 g40581 g40588 g40595 g40609 g40616 g40618 g40619 g40626 g4063 g40630 g40632 g40637 g40643 g40645 g40646 g40652 g40655 g4066 g40660 g40665 g4068 g40685 g4069
g40697 g40699 g40702 g40715 g40716 g40719 g40723 g40726 g40732 g40739 g40749 g40751 g40754 g40756 g40760 g40761 g40762 g40763 g40776 g40777 g40780 g40783 g40793 g40794 g408
g40804 g40808 g40809 g4081 g40819 g40825 g40829 g40842 g40844 g40846 g40852 g40878 g40879 g40884 g40889 g40891 g40906 g40913 g40916 g4092 g40935 g40936 g40939 g40945 g4095
g40950 g40954 g40957 g40958 g40959 g4097 g40970 g40973 g40979 g4098 g40989 g40994 g41000 g41002 g41008 g41010 g41013 g41026 g41027 g41036 g4104 g41041 g41044 g41053 g41054
g4107 g41071 g41081 g41084 g41087 g41111 g41116 g4112 g41121 g41125 g41138 g41143 g41166 g41171 g41185 g4119 g41190 g41194 g41200 g41201 g41205 g41207 g41228 g41229 g41258
g4127 g41270 g41271 g41273 g41274 g4128 g41281 g41282 g41287 g41291 g41298 g413 g41300 g41303 g41311 g41312 g41314 g41318 g41325 g41356 g41357 g41371 g41376 g41378 g41382
g41387 g41389 g41404 g41410 g41417 g41422 g41423 g41427 g41434 g41440 g41442 g41443 g41445 g41451 g4146 g41461 g41476 g41489 g4151 g41517 g41522 g41524 g41538 g4155 g41576
g41580 g41584 g41590 g41592 g41595 g41606 g4161 g41615 g41618 g4162 g41634 g41640 g41648 g41650 g41651 g41653 g41661 g41672 g41682 g41683 g41685 g41690 g41703 g41706 g4171
g41717 g41718 g41725 g41727 g41733 g41735 g41748 g4175 g4176 g41764 g41788 g41793 g41799 g41800 g41807 g41814 g41817 g41824 g4183 g41833 g41834 g41841 g4185 g41850 g41851
g41852 g41859 g4186 g4188 g41887 g41891 g419 g41902 g41903 g41905 g41908 g41913 g41915 g41920 g41921 g41932 g41933 g41936 g41952 g41953 g41959 g41961 g41969 g41972 g41974
g41976 g41977 g41985 g41986 g41988 g41991 g420 g42000 g42009 g42018 g42038 g42047 g42052 g42056 g42058 g42065 g4208 g42080 g42081 g42083 g42085 g42088 g42094 g42095 g421
g42100 g42113 g42114 g42117 g42134 g42141 g42149 g42159 g4216 g42165 g42173 g42174 g42182 g42190 g42194 g42197 g42202 g42205 g42211 g42212 g42214 g42219 g42237 g42238 g42252
g42253 g42275 g42276 g42295 g42297 g423 g42303 g42315 g42319 g4232 g42341 g42344 g42345 g42347 g42353 g4236 g42361 g42362 g42363 g42370 g42375 g42377 g42383 g42386 g42390
g42391 g42399 g42401 g4242 g42422 g42427 g42436 g42440 g42442 g42448 g42450 g42458 g42464 g42468 g42471 g42472 g42475 g42485 g42490 g42502 g42509 g42511 g42514 g42523 g42533
g42539 g4254 g42542 g42545 g42549 g4256 g42566 g42569 g42576 g42582 g42583 g42592 g42603 g42605 g4261 g42621 g4263 g42630 g42640 g42647 g42649 g42654 g42655 g42656 g42662
g42666 g42667 g42669 g4269 g42692 g42695 g42698 g42701 g42702 g42714 g42717 g42721 g42730 g42735 g42750 g4276 g42762 g42767 g42782 g42783 g42806 g42807 g42816 g42825 g42826
g42833 g42852 g42865 g42871 g42873 g42874 g42875 g42876 g42877 g42886 g42888 g42896 g42897 g42909 g42923 g42925 g42927 g42932 g42955 g42958 g4296 g42961 g42965 g42966 g42971
g42976 g42994 g430 g43000 g43001 g43002 g43006 g4301 g43014 g43016 g43017 g4302 g43027 g43032 g43033 g43036 g4304 g43047 g4305 g43061 g43072 g43073 g43074 g4309 g43112
g43113 g43117 g43120 g43122 g43129 g43133 g43149 g43154 g43158 g43163 g43166 g43167 g43180 g43182 g43184 g43192 g43199 g43211 g43213 g43226 g43227 g43231 g43245 g43250 g43256
g4326 g43262 g43270 g43277 g43278 g43284 g43285 g43293 g43294 g43298 g43299 g43303 g4331 g43312 g43321 g43323 g43326 g43335 g43339 g43342 g43350 g4336 g43360 g43364 g43371
g43373 g43376 g43377 g43383 g43393 g43395 g43397 g43401 g43410 g43425 g43426 g43430 g43433 g43442 g4345 g43454 g43459 g43465 g43472 g43476 g43479 g4349 g4350 g43526 g43527
g43529 g43550 g43567 g43577 g43581 g43594 g43596 g43605 g43606 g43611 g43615 g43630 g43634 g43638 g43639 g43643 g43648 g43649 g43653 g43657 g4366 g43660 g43672 g43676 g4368
g43689 g43700 g43702 g43712 g43716 g43725 g43727 g43731 g43738 g4374 g43742 g43744 g43752 g43753 g43754 g4376 g43764 g43772 g43773 g43776 g43779 g43786 g43788 g43789 g43799
g43801 g43803 g43809 g43810 g43817 g43818 g43829 g43841 g43845 g43850 g43858 g43859 g43860 g43866 g43870 g43880 g43882 g43883 g43888 g4389 g43892 g43895 g43899 g43900 g43902
g43907 g43908 g43921 g43923 g43929 g43933 g43935 g43936 g43937 g4394 g43948 g43957 g43975 g43980 g43982 g43983 g43984 g44005 g44006 g44007 g44018 g44019 g4402 g44021 g4403
g44035 g44043 g44046 g44047 g44055 g44067 g44068 g4407 g44071 g44072 g44073 g44074 g4408 g4409 g44091 g44094 g44096 g441 g44104 g44111 g44114 g44116 g44119 g44146 g44147
g44149 g44152 g44155 g44161 g44168 g44174 g44175 g44182 g44187 g44197 g44206 g44213 g44216 g44229 g44230 g44242 g44253 g44255 g44262 g44264 g44274 g44276 g44278 g4428 g44290
g44300 g44306 g44309 g44313 g44315 g44321 g44322 g44341 g44347 g44350 g44353 g44364 g44369 g44374 g44377 g44385 g44401 g44403 g44404 g44408 g44412 g44413 g4442 g44424 g44437
g4444 g44440 g44456 g44461 g44465 g44471 g44478 g44483 g44493 g44496 g445 g44502 g4451 g44516 g44529 g4453 g44540 g44544 g4456 g44560 g4457 g44582 g446 g44602 g4461
g44612 g4462 g44636 g44639 g44646 g44653 g44659 g44667 g44673 g44682 g44689 g4471 g44715 g44716 g44727 g44737 g44738 g44750 g44751 g44752 g44755 g4476 g4478 g44783 g4479
g44800 g44801 g44803 g44809 g44819 g4482 g44821 g44823 g44824 g44828 g44829 g44839 g44840 g44845 g4486 g44861 g4487 g44877 g4489 g44893 g44899 g449 g4490 g44906 g44907
g44912 g44927 g44929 g44934 g44938 g44939 g44940 g44944 g4495 g44950 g44973 g44989 g44990 g45 g45000 g45002 g4501 g45020 g45025 g45028 g4503 g45036 g45039 g4504 g45060
g45067 g45068 g4507 g45075 g4508 g45085 g45099 g45112 g4512 g45125 g4513 g45130 g45131 g45144 g45148 g45165 g45171 g45182 g45189 g4519 g45190 g452 g45200 g45204 g45216
g45219 g45226 g45233 g45240 g4525 g45252 g45256 g45264 g45273 g45283 g45284 g45289 g45296 g45306 g45307 g45311 g45341 g45350 g45356 g45381 g45389 g45395 g45396 g4540 g45410
g45424 g45427 g45435 g45447 g45451 g45453 g45454 g4546 g45465 g4547 g45477 g45489 g45490 g45498 g45503 g45519 g4552 g45526 g45537 g4554 g45541 g45543 g45561 g45562 g45576
g45579 g45580 g45593 g45595 g45597 g45609 g4561 g45614 g45619 g45624 g45633 g45635 g45637 g45638 g45642 g45652 g45653 g45661 g45667 g45670 g45671 g45676 g45682 g45693 g45710
g45717 g45719 g45724 g45728 g45729 g45733 g45740 g45742 g45760 g45763 g45774 g45775 g45780 g45782 g45783 g45786 g45801 g4581 g45811 g45817 g45823 g45825 g45835 g45841 g45843
g45882 g45884 g45891 g45892 g45898 g4590 g45920 g4594 g45942 g45948 g45968 g45973 g45974 g45984 g4599 g45995 g46002 g46014 g46015 g46019 g4606 g46062 g46064 g46065 g46071
g46076 g46096 g46103 g46109 g46110 g46111 g46121 g46127 g46133 g46138 g46166 g46167 g46173 g46175 g46179 g46187 g46192 g4620 g46213 g46216 g46218 g46219 g4622 g46220 g4624
g46244 g4625 g46261 g4627 g46277 g46279 g46282 g4629 g46297 g46307 g46314 g4632 g46321 g46337 g46345 g46346 g46350 g46373 g46379 g4640 g46410 g46411 g46414 g46416 g4642
g46421 g46423 g46424 g46427 g46432 g46435 g46456 g46458 g46478 g46491 g46499 g4650 g46502 g46503 g46512 g46514 g46523 g46525 g46528 g46535 g46539 g46554 g46563 g46566 g46567
g46572 g46576 g46579 g46592 g46601 g46604 g46605 g46607 g46611 g46614 g46617 g4662 g46622 g46625 g46636 g4665 g46660 g46691 g4671 g46722 g46724 g46726 g46736 g46743 g46769
g4677 g46770 g46780 g46782 g46790 g46792 g46808 g46812 g46813 g46832 g46840 g4686 g46863 g46883 g46885 g46890 g46891 g46892 g46908 g46920 g46921 g46925 g46935 g46950 g46952
g46960 g46973 g46975 g46978 g46983 g46985 g46995 g47006 g47008 g47009 g47011 g4702 g47020 g47021 g47047 g47052 g47054 g47056 g47083 g47084 g47085 g47086 g47089 g47090 g47091
g47096 g47100 g47104 g47106 g4711 g47121 g47124 g4714 g47155 g47167 g47168 g4717 g47171 g47177 g47179 g4718 g47199 g4720 g47200 g47210 g47216 g47217 g4723 g47240 g47258
g4726 g47267 g47274 g47282 g47287 g4731 g47318 g47335 g47337 g47340 g47342 g47348 g47383 g47395 g47405 g47406 g47416 g4742 g47427 g47441 g47461 g47464 g47468 g47482 g47489
g47495 g4750 g47508 g47523 g47524 g47525 g47527 g47529 g4753 g47538 g4754 g47548 g47551 g47554 g47564 g47573 g47576 g47577 g47582 g47583 g4759 g47594 g47598 g47600 g47602
g47609 g47611 g47617 g47618 g47638 g47639 g47641 g47647 g47648 g47650 g47651 g47655 g4766 g47660 g4767 g4768 g47706 g47713 g47715 g47716 g47721 g47722 g47730 g47731 g47747
g4775 g47760 g47761 g47762 g4777 g47770 g47774 g47776 g47781 g47791 g47792 g47807 g47812 g47819 g47823 g47826 g47833 g47847 g47851 g47857 g47866 g47872 g47873 g47881 g47896
g47897 g47900 g47902 g47906 g47913 g47917 g47923 g47936 g47937 g47950 g47951 g47953 g47958 g4796 g47966 g47972 g47976 g47979 g47985 g48033 g48041 g48047 g48052 g48060 g48066
g48069 g48072 g48073 g48076 g48084 g48096 g48105 g48108 g48110 g48112 g48125 g4814 g48141 g48147 g48153 g48154 g48155 g48160 g48161 g48178 g48182 g48189 g48190 g48198 g48204
g48209 g48214 g48228 g48235 g4824 g48247 g48248 g48254 g48263 g48266 g48293 g48311 g48313 g48317 g4832 g48320 g48321 g48348 g48377 g48379 g48387 g48403 g48404 g4841 g48410
g48414 g48417 g48421 g48424 g48453 g48465 g48469 g48471 g48472 g4848 g48480 g48481 g48483 g48493 g4850 g4851 g48514 g48515 g48521 g48522 g48532 g4855 g48553 g48557 g48566
g48579 g48585 g48588 g48597 g48614 g48624 g4863 g4864 g48642 g48647 g48648 g48649 g48652 g4866 g4867 g48674 g48677 g48679 g48684 g48698 g48706 g48709 g48715 g48717 g48734
g48755 g48767 g48785 g48786 g48788 g4879 g48791 g4882 g48827 g48839 g48840 g48852 g48862 g48864 g48877 g48884 g48892 g48896 g48907 g48914 g48922 g48925 g48926 g48928 g48934
g48948 g48953 g48954 g48955 g48956 g48958 g48969 g4897 g48973 g48996 g48999 g4900 g49008 g49012 g49014 g49019 g49028 g49030 g49035 g49036 g49047 g49048 g49049 g49053 g49062
g49073 g49076 g49078 g49079 g49082 g49083 g49087 g49089 g49091 g49095 g49097 g49104 g49108 g4911 g49121 g49130 g49134 g49143 g49152 g49156 g49160 g49161 g49171 g4918 g49181
g4919 g49198 g49200 g49201 g49217 g49226 g49229 g49232 g49238 g49241 g49258 g4927 g49284 g49285 g49286 g4930 g49300 g49302 g49314 g49319 g4933 g49344 g49348 g49350 g49353
g49362 g49378 g49379 g49380 g49384 g49388 g4939 g49406 g49407 g49408 g49413 g49431 g4944 g49442 g49443 g49449 g4945 g49455 g49456 g49458 g49469 g4947 g4949 g49491 g49492
g49504 g49505 g49506 g49511 g49518 g4953 g49533 g49541 g49545 g49570 g49584 g49587 g49589 g49599 g49600 g49602 g49610 g49611 g49615 g49619 g49623 g49625 g49626 g49635 g49639
g49640 g49641 g49651 g49653 g49695 g49697 g49699 g49707 g49708 g49715 g49716 g4973 g49744 g49746 g4975 g49750 g49763 g49765 g49773 g49782 g4979 g49795 g49796 g49799 g4980
g49807 g49822 g49837 g4984 g49841 g49844 g49846 g49850 g49853 g4986 g49862 g49865 g49866 g49867 g49868 g49872 g49885 g49890 g49891 g49900 g49902 g49910 g49916 g49931 g49935
g49936 g49937 g4994 g49948 g49959 g49961 g49964 g49968 g49969 g49975 g49976 g49990 g49992 g49993 g49997 g50000 g50011 g50018 g50019 g5005 g50053 g5006 g50064 g50070 g50087

Regulon: maker-scaffold06155-augustus-gene-0.11 targets
